Pyrimidine catabolism in Pantoea agglomerans P10c
Subsystem of AGORA2 Pantoea agglomerans P10c, a genome-scale metabolic model of Pantoea agglomerans P10c, version 2.01. It holds 12 reactions and 7 genes.
Reactions are grouped by the subsystem they have in other AGORA2 strains.

1. Cytosine Deaminase, EC 3.5.4.1
   cytosine + Water + proton => Ammonium + uracil  (cytoplasm)
   Genes: Pantoea_agglomerans_P10c__.RAST.CDS.1079
   Rhea 20608; KEGG R00974; MetaNetX MNXR96927

2. Pyrimidine-Nucleoside Phosphorylase (Uracil), EC 2.4.2.2, 2.4.2.3
   hydrogenphosphate + Uridine <=> alpha-D-Ribose 1-phosphate + uracil  (cytoplasm)
   Genes: Pantoea_agglomerans_P10c__.RAST.CDS.1592
   Rhea 24391; KEGG R01876; MetaNetX MNXR103377

3. DUTP Diphosphatase, EC 3.6.1.-, 3.6.1.23, 3.6.1.9
   dUTP + Water => dUMP + proton + Diphosphate  (cytoplasm)
   Genes: Pantoea_agglomerans_P10c__.RAST.CDS.1345
   Rhea 10251; KEGG R02100; MetaNetX MNXR97822

4. 5-Nucleotidase (dUMP), EC 3.1.3.5, 3.1.3.89
   dUMP + Water => Deoxyuridine + hydrogenphosphate  (cytoplasm)
   Genes: Pantoea_agglomerans_P10c__.RAST.CDS.2348 or Pantoea_agglomerans_P10c__.RAST.CDS.4414
   Rhea 29358; KEGG R02102; MetaNetX MNXR102028

5. 5-Methylcytosine aminohydrolase, EC 3.5.4.1
   5-Methylcytosine + Water + proton => Ammonium + Thymine  (cytoplasm)
   Genes: Pantoea_agglomerans_P10c__.RAST.CDS.1079
   MetaNetX MNXR83288

6. Thymidine Phosphorylase, EC 2.4.2.2, 2.4.2.4
   hydrogenphosphate + Thymidine <=> 2-Deoxy-D-ribose 1-phosphate + Thymine  (cytoplasm)
   Genes: Pantoea_agglomerans_P10c__.RAST.CDS.787
   KEGG R01570; MetaNetX MNXR104887

7. 5-Nucleotidase (UMP), EC 3.1.3.5
   Water + UMP => hydrogenphosphate + Uridine  (cytoplasm)
   Genes: Pantoea_agglomerans_P10c__.RAST.CDS.2348
   Rhea 29362; KEGG R00963; MetaNetX MNXR102032

8. 5-Nucleotidase (dCMP), EC 3.1.3.5, 3.1.3.89
   dCMP + Water => Deoxycytidine + hydrogenphosphate  (cytoplasm)
   Genes: Pantoea_agglomerans_P10c__.RAST.CDS.2348
   Rhea 29366; KEGG R01664; MetaNetX MNXR102033

9. Deoxycytidine Deaminase, EC 3.5.4.5
   Deoxycytidine + Water + proton => Deoxyuridine + Ammonium  (cytoplasm)
   Genes: Pantoea_agglomerans_P10c__.RAST.CDS.3955
   Rhea 13436; KEGG R02485; MetaNetX MNXR97207

10. 5-Nucleotidase (CMP), EC 3.1.3.5, 3.1.3.91
   CMP + Water => Cytidine + hydrogenphosphate  (cytoplasm)
   Genes: Pantoea_agglomerans_P10c__.RAST.CDS.2348
   Rhea 29370; KEGG R00511; MetaNetX MNXR102034

11. Cytidine Deaminase, EC 3.5.4.5
   Cytidine + Water + proton => Ammonium + Uridine  (cytoplasm)
   Genes: Pantoea_agglomerans_P10c__.RAST.CDS.3955
   Rhea 16072; KEGG R01878; MetaNetX MNXR97039

12. 5-Nucleotidase (dTMP), EC 3.1.3.35, 3.1.3.5, 3.1.3.89
   dTMP + Water => hydrogenphosphate + Thymidine  (cytoplasm)
   Genes: Pantoea_agglomerans_P10c__.RAST.CDS.2348
   Rhea 11083; KEGG R01569; MetaNetX MNXR102035